Fe-Mo cofactor biosynthesis in Vitreoscilla filiformis

Class: Cofactor biosynthesis. Proteins placed by automatic annotation (unreviewed entries).

Other members. Genes: VITFI_CDS1647 (A0A221KEM5), VITFI_CDS2877 (A0A221KHX4), VITFI_CDS2766 (A0A221KI89)
